Pathway: Oxidative phosphorylation - Pseudomonas fitomaticsae
KEGG pathway pfit00190
Organism: Pseudomonas fitomaticsae (Prokaryotes > Bacteria > other Gammaproteobacteria > Pseudomonas)
Projected from a reference pathway through KEGG orthologs, so not all of it need apply to this organism.
Class: Metabolism > Energy metabolism

## Reactions
- Succinate + Quinone => Fumarate + Hydroquinone. Quinone + Succinate <=> Hydroquinone + Fumarate (R02164, EC 1.3.5.1). Catalysed by succinate dehydrogenase flavoprotein subunit: KJY40_09395; succinate dehydrogenase iron-sulfur subunit: KJY40_09400; succinate dehydrogenase cytochrome b subunit: sdhC (KJY40_09385); succinate dehydrogenase membrane anchor subunit: sdhD (KJY40_09390).
- Ubiquinone + NADH + H+ => Ubiquinol + NAD+. Ubiquinone + NADH + H+ + 4 H+ <=> Ubiquinol + NAD+ + 4 H+ (R11945, EC 7.1.1.2). Catalysed by NADH-quinone oxidoreductase subunit A: KJY40_18590; NADH-quinone oxidoreductase subunit B: KJY40_18595; NADH-quinone oxidoreductase subunit E: nuoE (KJY40_18605); NADH-quinone oxidoreductase subunit F: nuoF (KJY40_18610); NADH-quinone oxidoreductase subunit G: nuoG (KJY40_18615); NADH-quinone oxidoreductase subunit H: nuoH (KJY40_18620); NADH-quinone oxidoreductase subunit I: nuoI (KJY40_18625); NADH-quinone oxidoreductase subunit J: nuoJ (KJY40_18630); NADH-quinone oxidoreductase subunit K: nuoK (KJY40_18635); NADH-quinone oxidoreductase subunit L: nuoL (KJY40_18640); NADH-quinone oxidoreductase subunit M: nuoM (KJY40_18645); NADH-quinone oxidoreductase subunit N: nuoN (KJY40_18650); NADH-quinone oxidoreductase subunit C/D: nuoC (KJY40_18600).

## Other genes on the map
- KJY40_17220: NAD(P)/FAD-dependent oxidoreductase [K03885; EC 1.6.5.9]
- KJY40_25880: NAD(P)/FAD-dependent oxidoreductase [K03885; EC 1.6.5.9]
- petA (KJY40_25130): ubiquinol-cytochrome c reductase iron-sulfur subunit [K00411; EC 7.1.1.8]
- KJY40_25125: cytochrome bc complex cytochrome b subunit [K00412]
- KJY40_25120: cytochrome c1 [K00413]
- KJY40_01325: heme o synthase [K02257; EC 2.5.1.141]
- cyoE (KJY40_24890): heme o synthase [K02257; EC 2.5.1.141]
- cyoD (KJY40_24895): cytochrome o ubiquinol oxidase subunit IV [K02300]
- KJY40_01350: cytochrome c oxidase subunit 3 [K02276; EC 7.1.1.9]
- ctaD (KJY40_01360): cytochrome c oxidase subunit I [K02274; EC 7.1.1.9]
- coxB (KJY40_01365): cytochrome c oxidase subunit II [K02275; EC 7.1.1.9]
- KJY40_01355: cytochrome c oxidase assembly protein [K02258]
- KJY40_01330: heme A synthase [K02259; EC 1.17.99.9]
- ccoN (KJY40_10485): cytochrome-c oxidase, cbb3-type subunit I [K00404; EC 7.1.1.9]
- ccoN (KJY40_10505): cytochrome-c oxidase, cbb3-type subunit I [K00404; EC 7.1.1.9]
- ccoN (KJY40_14280): cytochrome-c oxidase, cbb3-type subunit I [K00404; EC 7.1.1.9]
- ccoO (KJY40_10480): cytochrome-c oxidase, cbb3-type subunit II [K00405]
- ccoO (KJY40_10500): cytochrome-c oxidase, cbb3-type subunit II [K00405]
- KJY40_10475: CcoQ/FixQ family Cbb3-type cytochrome c oxidase assembly chaperone [K00407]
- KJY40_10495: CcoQ/FixQ family Cbb3-type cytochrome c oxidase assembly chaperone [K00407]
- ccoP (KJY40_10470): cytochrome-c oxidase, cbb3-type subunit III [K00406]
- ccoP (KJY40_10490): cytochrome-c oxidase, cbb3-type subunit III [K00406]
- KJY40_24900: cytochrome o ubiquinol oxidase subunit III [K02299]
- cyoB (KJY40_24905): cytochrome o ubiquinol oxidase subunit I [K02298; EC 7.1.1.3]
- cyoA (KJY40_24910): ubiquinol oxidase subunit II [K02297; EC 7.1.1.3]
- KJY40_17720: cytochrome ubiquinol oxidase subunit I [K00425; EC 7.1.1.7]
- KJY40_26210: cytochrome ubiquinol oxidase subunit I [K00425; EC 7.1.1.7]
- cydB (KJY40_17715): cytochrome d ubiquinol oxidase subunit II [K00426; EC 7.1.1.7]
- cydB (KJY40_26205): cytochrome d ubiquinol oxidase subunit II [K00426; EC 7.1.1.7]
- KJY40_18330: cytochrome c family protein [K08738]
- KJY40_24030: cache domain-containing protein [K08738]
- atpA (KJY40_00895): F0F1 ATP synthase subunit alpha [K02111; EC 7.1.2.2, 7.2.2.1]
- atpD (KJY40_00885): F0F1 ATP synthase subunit beta [K02112; EC 7.1.2.2, 7.2.2.1]
- atpG (KJY40_00890): F0F1 ATP synthase subunit gamma [K02115]
- KJY40_00900: F0F1 ATP synthase subunit delta [K02113]
- KJY40_00880: F0F1 ATP synthase subunit epsilon [K02114]
- atpB (KJY40_00915): F0F1 ATP synthase subunit A [K02108]
- KJY40_00905: F0F1 ATP synthase subunit B [K02109]
- atpE (KJY40_00910): F0F1 ATP synthase subunit C [K02110]
- ppa (KJY40_26735): inorganic diphosphatase [K01507; EC 3.6.1.1]
- ppk1 (KJY40_29225): polyphosphate kinase 1 [K00937; EC 2.7.4.1]
- ppk2 (KJY40_08055): polyphosphate kinase 2 [K22468; EC 2.7.4.34]

## Modules complete in this genome
- Cytochrome c oxidase, cbb3-type (M00156)
- NADH:quinone oxidoreductase, prokaryotes (M00144)
- Succinate dehydrogenase, prokaryotes (M00149)
- Cytochrome bc1 complex respiratory unit (M00151)
- Cytochrome c oxidase, prokaryotes (M00155)
- Cytochrome o ubiquinol oxidase (M00417)
- F-type ATPase, prokaryotes and chloroplasts (M00157)
